A KEGG organism pathway
Organism: Flavobacterium sediminis (Prokaryotes > Bacteria > Bacteroidota > Flavobacterium)
Projected from a reference pathway through KEGG orthologs, so not all of it need apply to this organism.
Only part of this genome's gene assignments is listed here.

[Reaction sequence 1 (genes listed for only part of it)]
(1) D-Fructose 6-phosphate => D-Glucosamine 6-phosphate. L-Glutamine + D-Fructose 6-phosphate <=> L-Glutamate + D-Glucosamine 6-phosphate (R00768, EC 2.6.1.16). Catalysed by glutamine---fructose-6-phosphate transaminase (isomerizing): glmS (DI487_07645).
(2) D-Glucosamine 6-phosphate <=> alpha-D-Glucosamine 1-phosphate. Reaction R02060.
(3) alpha-D-Glucosamine 1-phosphate => N-Acetyl-alpha-D-glucosamine 1-phosphate. Reaction R05332.
(4) N-Acetyl-alpha-D-glucosamine 1-phosphate => UDP-N-acetyl-alpha-D-glucosamine. Reaction R00416.
(5) UDP-N-acetyl-alpha-D-glucosamine => UDP-N-acetyl-3-(1-carboxyvinyl)-D-glucosamine. Phosphoenolpyruvate + UDP-N-acetyl-alpha-D-glucosamine <=> UDP-N-acetyl-3-(1-carboxyvinyl)-D-glucosamine + Orthophosphate (R00660, EC 2.5.1.7). Catalysed by UDP-N-acetylglucosamine 1-carboxyvinyltransferase: murA (DI487_02640).
(6) UDP-N-acetyl-3-(1-carboxyvinyl)-D-glucosamine => UDP-N-acetylmuramate. UDP-N-acetylmuramate + NAD+ <=> UDP-N-acetyl-3-(1-carboxyvinyl)-D-glucosamine + NADH + H+ (R03191, EC 1.3.1.98). Catalysed by UDP-N-acetylmuramate dehydrogenase: DI487_10945. Alternatively: UDP-N-acetylmuramate + NADP+ <=> UDP-N-acetyl-3-(1-carboxyvinyl)-D-glucosamine + NADPH + H+ (R03192, EC 1.3.1.98). Catalysed by UDP-N-acetylmuramate dehydrogenase: DI487_10945.

[Reaction sequence 2 (genes listed for only part of it)]
(1) D-Fructose 6-phosphate <=> D-Mannose 6-phosphate. D-Mannose 6-phosphate <=> D-Fructose 6-phosphate (R00772, EC 5.3.1.8). Catalysed by mannose-6-phosphate isomerase: DI487_03280.
(2) D-Mannose 6-phosphate <=> D-Mannose 1-phosphate (R01818, EC 5.4.2.8). Catalysed by phosphomannomutase: glmM (DI487_12400).
(3) D-Mannose 1-phosphate <=> GDP-mannose. Reaction R00885.

[Further reactions]
1,6-Anhydro-N-acetyl-beta-muramate => N-Acetylmuramic acid 6-phosphate. ATP + 1,6-Anhydro-N-acetyl-beta-muramate + H2O <=> ADP + N-Acetylmuramic acid 6-phosphate (R12755, EC 2.7.1.170). Catalysed by anhydro-N-acetylmuramic acid kinase: DI487_04415.
alpha-D-Glucose 6-phosphate <=> D-Glucose 1-phosphate. D-Glucose 1-phosphate <=> alpha-D-Glucose 6-phosphate (R00959, EC 5.4.2.2). Catalysed by phosphoglucomutase: DI487_02555.
UDP-glucose => UDP-glucuronate. UDP-glucose + H2O + 2 NAD+ <=> UDP-glucuronate + 2 NADH + 2 H+ (R00286, EC 1.1.1.22). Catalysed by UDPglucose 6-dehydrogenase: DI487_03750.
UDP-glucose <=> UDP-alpha-D-galactose (R00291, EC 5.1.3.2). Catalysed by UDP-glucose 4-epimerase: DI487_07170, galE (DI487_09275).
UDP-N-acetyl-alpha-D-glucosamine <=> UDP-N-acetyl-D-galactosamine (R00418, EC 5.1.3.7). Catalysed by UDP-N-acetylglucosamine/UDP-N-acetyl-alpha-D-glucosaminouronate 4-epimerase: DI487_03755.
N-Acetylmuramic acid 6-phosphate <=> N-Acetyl-D-glucosamine 6-phosphate. (R)-Lactate + N-Acetyl-D-glucosamine 6-phosphate <=> N-Acetylmuramic acid 6-phosphate + H2O (R08555, EC 4.2.1.126). Catalysed by N-acetylmuramic acid 6-phosphate etherase: murQ (DI487_11920).
alpha-D-Glucose 6-phosphate <=> beta-D-Fructose 6-phosphate (R02740, EC 5.3.1.9). Catalysed by glucose-6-phosphate isomerase: DI487_06290.
alpha-D-Glucose 6-phosphate <=> D-Fructose 6-phosphate (R13199, EC 5.3.1.9). Catalysed by glucose-6-phosphate isomerase: DI487_06290.
D-Glucose 1-phosphate => dTDP-glucose. dTTP + D-Glucose 1-phosphate <=> Diphosphate + dTDP-glucose (R02328, EC 2.7.7.24). Catalysed by glucose-1-phosphate thymidylyltransferase: rfbA (DI487_07135), DI487_07845.
D-Fructose => D-Fructose 6-phosphate. ATP + D-Fructose <=> ADP + D-Fructose 6-phosphate (R00760, EC 2.7.1.4). Catalysed by fructokinase: DI487_08955.

The pathway described above: Amino sugar and nucleotide sugar metabolism - Flavobacterium sediminis
KEGG pathway fse00520
Class: Metabolism > Glycan biosynthesis and metabolism
